One subsystem of AGORA2 Methyloversatilis universalis EHg5, a genome-scale metabolic model of Methyloversatilis universalis EHg5, version 2.01: 4 reactions and 12 genes.
Reactions are grouped by the subsystem they have in other AGORA2 strains.

- 4-hydroxybenzoate + proton ⇌ Carbon dioxide + Phenol in the cytoplasm. 4 hydroxybenzoate carboxy lyase phenol forming, encoded by WP_018229212.1 or METUNV2_RS0105640 or WP_018228511.1 or METUNV2_RS0109380.
- 4-nitrophenyl phosphate(2-) + Water → proton + hydrogenphosphate + 4-Hydroxynitrobenzene, p-Nitrophenol in the cytoplasm. 4-Nitrophenyl phosphate phosphohydrolase (EC 3.1.3.1, 3.1.3.2, 3.1.3.41), encoded by METUNV2_RS0105850 or WP_026187755.1 or METUNV2_RS0106925 or METUNV2_RS0117665 or METUNV2_RS0114245 or WP_018228763.1.
- anthranilate + ATP ⇌ N-Adenylylanthranilate + Diphosphate in the cytoplasm. ATP:anthranilate N-adenylyltransferase, encoded by METUNV2_RS0110070.
- Benzamide + Water → benzoate + Ammonium in the cytoplasm. Acylamide aminohydrolase (EC 3.5.1.4), encoded by METUNV2_RS0101230.

Genes: WP_018229212.1, METUNV2_RS0105640, WP_018228511.1, METUNV2_RS0109380, METUNV2_RS0105850, WP_026187755.1, METUNV2_RS0106925, METUNV2_RS0117665, METUNV2_RS0114245, WP_018228763.1, METUNV2_RS0110070, METUNV2_RS0101230

Subsystem: Aminobenzoate degradation